Organism: Mus musculus (translated from human by orthology)
Evidence: text mining, prediction, high-throughput screens or automatic expansion of pathway diagrams; not curated as such by hand

Text-mined or predicted regulation:
1. Mapk13 (Mitogen-activated protein kinase 13) acts on [this gene product] [NetworKIN; PMID 17570479]
2. Esr1 (Estrogen receptor) regulates transcription of [this gene product] [HTRIdb, PAZAR, DoRothEA confidence D; PMID 18414489]
3. Transcription factors without a cited paper, each regulates transcription of [this gene product]: Cebpa, Ctcf, E2f1, E2f4, Egr1, Ets1, Fos, Foxa1, Gata2, Gata3, Hnf4a, Mitf, Spi1, Stat1, Tfap2c [PAZAR, DoRothEA confidence D]; Esr2, Glyr1, Hoxb13, Irf9, Kmt2b, Tfdp1 [ReMap, DoRothEA confidence D]; Smad4 [ARACNe-GTEx, ReMap, DoRothEA confidence C]

Target: Brwd1
Identifier: Q921C3
Protein name: Bromodomain and WD repeat-containing protein 1